Nucleotide excision repair - Streptomyces griseoaurantiacus
KEGG pathway sgrs03420
Organism: Streptomyces griseoaurantiacus (Prokaryotes > Bacteria > Actinomycetota > Streptomyces)
Genes are placed on KEGG's reference pathway by orthology. The organism may not use every step.
Only part of this genome's gene assignments is listed here.
Class: Genetic Information Processing > Replication and repair

[Genes]
  ligA (V9K83_00220): DNA ligase (NAD+) [K01972; EC 6.5.1.2]
  ligA (V9K83_09080): DNA ligase (NAD+) [K01972; EC 6.5.1.2]
  polA (V9K83_24920): DNA polymerase I [K02335; EC 2.7.7.7]
  V9K83_10855: ATP-dependent DNA helicase [K03657; EC 5.6.2.4]
  uvrA (V9K83_25100): excinuclease ABC subunit A [K03701]
  uvrB (V9K83_25055): excinuclease ABC subunit B [K03702]
  uvrC (V9K83_25120): excinuclease ABC subunit C [K03703]
  mfd (V9K83_19635): transcription-repair coupling factor (superfamily II helicase) [K03723; EC 5.6.2.4]
